MapMan bin: Protein biosynthesis > ribosome biogenesis > rRNA biosynthesis > post-transcriptional rRNA modification > methylation > rRNA adenosine dimethylase (DIM1A)
Species: Miscanthus sinensis
Database: MapMan bin assignment (PLAZA 5.0)
Identifier: 17.1.1.2.1.1
Parent bin: Protein biosynthesis > ribosome biogenesis > rRNA biosynthesis > post-transcriptional rRNA modification > methylation

Genes assigned to this bin (1):
- Misin07G059400
